Organism: Asparagus officinalis
Source: MapMan bin assignment (PLAZA 5.0)

Genes assigned to this bin (3):
- evm.TU.AsparagusV1_04.1580.V1.1
- evm.TU.AsparagusV1_10.367.V1.1
- evm.TU.AsparagusV1_02.1381.V1.1

MapMan bin: Chromatin organisation > DNA methylation > RNA-independent DNA methylation > regulatory cofactor (ORTH/VIM)
Identifier: 12.5.2.3
Parent bin: Chromatin organisation > DNA methylation > RNA-independent DNA methylation
